Incretin synthesis, secretion, and inactivation

Organism: Saccharomyces cerevisiae
Source: Reactome R-SCE-400508; GO: peptide hormone processing (GO:0016486)

Inferred computationally, by protein orthology, from the curated human pathway; names of forms and residue numbers follow that pathway's proteins.

Parent pathway: Peptide hormone metabolism
Child pathways:
- Synthesis, secretion, and inactivation of Glucagon-like Peptide-1 (GLP-1)

Evidence (PubMed): 19074620, 17498508, 17263764

Participating genes (sub-pathways included) (2): DAP2, STE13